Protein biosynthesis > organelle machinery > plastidial ribosome > large ribosomal subunit proteome > component psRPL17
Oryza alta, MapMan bin assignment (PLAZA 5.0)

Identifier: 17.7.2.1.15
Parent bin: Protein biosynthesis > organelle machinery > plastidial ribosome > large ribosomal subunit proteome

Genes assigned to this bin (2):
- GWHGAZTO077185
- GWHGAZTO027303
